Serine biosynthesis in Dehalobacter CF

Genome GCF_000305815.1 (Clostridia); 3 of 4 orthologous groups present.

- SerA, Phosphoglycerate dehydrogenase (COG0111; EC 1.1.1.95): DCF50_RS04940 (WP_242824966.1, 312 aa), DCF50_RS10050 (WP_015044077.1, 387 aa), DCF50_RS10515 (WP_015044156.1, 530 aa)
  (2R)-3-phosphoglycerate + NAD(+) = 3-phosphooxypyruvate + NADH + H(+)
- SerC, Phosphoserine aminotransferase (COG1932; EC 2.6.1.52): DCF50_RS10055 (WP_015044078.1, 360 aa)
  (1) O-phospho-L-serine + 2-oxoglutarate = 3-phosphooxypyruvate + L-glutamate. (2) 4-(phosphooxy)-L-threonine + 2-oxoglutarate = (R)-3-hydroxy-2-oxo-4-phosphooxybutanoate + L-glutamate
- GlyA, Glycine/serine hydroxymethyltransferase (COG0112; EC 2.1.2.1): DCF50_RS14240 (WP_015044920.1, 415 aa)
  (6R)-5,10-methylene-5,6,7,8-tetrahydrofolate + glycine + H2O = (6S)-5,6,7,8-tetrahydrofolate + L-serine
Not found in this genome: SerB (COG0560)
